PRPP biosynthesis

Organism: Danio rerio
Source: Reactome R-DRE-73843; GO: 5-phosphoribose 1-diphosphate biosynthetic process (GO:0006015)

Inferred computationally, by protein orthology, from the curated human pathway; names of forms and residue numbers follow that pathway's proteins.

PMID: 8253776, 4328836, 4358634, 2537655, 2444588, 14392173, 2168892, 8702702

Parent pathway: Pentose phosphate pathway

Steps (the source gives no order):

(1) PRPS dimers pyrophosphorylate R5P using ATP
Equation: R5P + ATP -> AMP + H+ + PRPP
Takes place in: cytosol
Catalyst: PRPS1 dimer, ribose phosphate diphosphokinase activity (EC 2.7.6.1)
Activators (+): Pi | Mg2+
Where:
  R5P = D-ribofuranose 5-phosphate(2-)
  PRPP = 5-O-phosphonato-alpha-D-ribofuranosyl diphosphate(5-)
  PRPS1 dimer = complex of 2 prps1b
PMID: 4328836, 28031352
Follows, from another pathway: D-ribulose 5-phosphate <=> ribose 5-phosphate (in Pentose phosphate pathway)
Leads on, in another pathway, to: PRPP + H2O + L-Glutamine => 5-Phosphoribosylamine + L-Glutamate + PPi (in Purine ribonucleoside monophosphate biosynthesis); UMPS dimer transfers phosphoribosyl group to ORO to form OMP (in Pyrimidine biosynthesis)

(2) PRPS1 dimer pyrophosphorylates R5P using dATP
Equation: dATP + R5P -> dAMP + H+ + PRPP
Takes place in: cytosol
Catalyst: PRPS1 dimer, ribose phosphate diphosphokinase activity (EC 2.7.6.1)
Activators (+): Pi | Mg2+
Where:
  dAMP = 2'-deoxyadenosine 5'-monophosphate(2-)
PMID: 4328836, 28031352
Leads on, in another pathway, to: PRPP + H2O + L-Glutamine => 5-Phosphoribosylamine + L-Glutamate + PPi (in Purine ribonucleoside monophosphate biosynthesis); UMPS dimer transfers phosphoribosyl group to ORO to form OMP (in Pyrimidine biosynthesis)

Genes (1): prps1b